A KEGG organism pathway
Organism: Bacillus nitratireducens (Prokaryotes > Bacteria > Bacilli > Bacillus)
Projected from a reference pathway through KEGG orthologs, so not all of it need apply to this organism.

[Reaction sequence 1]
1. D-Glyceraldehyde 3-phosphate + Pyruvate <=> 1-Deoxy-D-xylulose 5-phosphate. Pyruvate + D-Glyceraldehyde 3-phosphate <=> 1-Deoxy-D-xylulose 5-phosphate + CO2 (R05636, EC 2.2.1.7). Catalysed by 1-deoxy-D-xylulose-5-phosphate synthase: GSN03_19855.
2. 1-Deoxy-D-xylulose 5-phosphate => 2-C-Methyl-D-erythritol 4-phosphate. 2-C-Methyl-D-erythritol 4-phosphate + NADP+ <=> 1-Deoxy-D-xylulose 5-phosphate + NADPH + H+ (R05688, EC 1.1.1.267). Catalysed by 1-deoxy-D-xylulose-5-phosphate reductoisomerase: GSN03_18035.
3. 2-C-Methyl-D-erythritol 4-phosphate => 4-(Cytidine 5'-diphospho)-2-C-methyl-D-erythritol. 2-C-Methyl-D-erythritol 4-phosphate + CTP <=> 4-(Cytidine 5'-diphospho)-2-C-methyl-D-erythritol + Diphosphate (R05633, EC 2.7.7.60). Catalysed by 2-C-methyl-D-erythritol 4-phosphate cytidylyltransferase: GSN03_00485.
4. 4-(Cytidine 5'-diphospho)-2-C-methyl-D-erythritol => 2-Phospho-4-(cytidine 5'-diphospho)-2-C-methyl-D-erythritol. 4-(Cytidine 5'-diphospho)-2-C-methyl-D-erythritol + ATP <=> 2-Phospho-4-(cytidine 5'-diphospho)-2-C-methyl-D-erythritol + ADP (R05634, EC 2.7.1.148). Catalysed by 4-diphosphocytidyl-2-C-methyl-D-erythritol kinase: ispE (GSN03_00260).
5. 2-Phospho-4-(cytidine 5'-diphospho)-2-C-methyl-D-erythritol => 2-C-Methyl-D-erythritol 2,4-cyclodiphosphate. 2-Phospho-4-(cytidine 5'-diphospho)-2-C-methyl-D-erythritol <=> 2-C-Methyl-D-erythritol 2,4-cyclodiphosphate + CMP (R05637, EC 4.6.1.12). Catalysed by 2-C-methyl-D-erythritol 2,4-cyclodiphosphate synthase: ispF (GSN03_00490).
6. 2-C-Methyl-D-erythritol 2,4-cyclodiphosphate => 1-Hydroxy-2-methyl-2-butenyl 4-diphosphate. 2-C-Methyl-D-erythritol 2,4-cyclodiphosphate + 2 Reduced ferredoxin <=> 1-Hydroxy-2-methyl-2-butenyl 4-diphosphate + H2O + 2 Oxidized ferredoxin (R08689, EC 1.17.7.1). Catalysed by (E)-4-hydroxy-3-methylbut-2-enyl-diphosphate synthase: ispG (GSN03_20375). Alternatively: 1-Hydroxy-2-methyl-2-butenyl 4-diphosphate + H2O + Oxidized flavodoxin <=> 2-C-Methyl-D-erythritol 2,4-cyclodiphosphate + Reduced flavodoxin (R10859, EC 1.17.7.3). Catalysed by (E)-4-hydroxy-3-methylbut-2-enyl-diphosphate synthase: ispG.
7. 1-Hydroxy-2-methyl-2-butenyl 4-diphosphate => Isopentenyl diphosphate. 1-Hydroxy-2-methyl-2-butenyl 4-diphosphate + 2 Reduced ferredoxin + 2 H+ <=> Isopentenyl diphosphate + 2 Oxidized ferredoxin + H2O (R05884, EC 1.17.7.4). Catalysed by 4-hydroxy-3-methylbut-2-en-1-yl diphosphate reductase: ispH (GSN03_20420).
8. Isopentenyl diphosphate <=> Dimethylallyl diphosphate (R01123, EC 5.3.3.2). Catalysed by isopentenyl-diphosphate Delta-isomerase: GSN03_07595.

[Reaction sequence 2]
1. Dimethylallyl diphosphate + Isopentenyl diphosphate => Geranyl diphosphate. Dimethylallyl diphosphate + Isopentenyl diphosphate <=> Diphosphate + Geranyl diphosphate (R01658, EC 2.5.1.1). Catalysed by geranylgeranyl diphosphate synthase, type II: ispA (GSN03_19860).
2. Geranyl diphosphate + Isopentenyl diphosphate => trans,trans-Farnesyl diphosphate. Geranyl diphosphate + Isopentenyl diphosphate <=> Diphosphate + trans,trans-Farnesyl diphosphate (R02003, EC 2.5.1.10). Catalysed by geranylgeranyl diphosphate synthase, type II: ispA.
3. trans,trans-Farnesyl diphosphate + Isopentenyl diphosphate => Geranylgeranyl diphosphate. trans,trans-Farnesyl diphosphate + Isopentenyl diphosphate <=> Diphosphate + Geranylgeranyl diphosphate (R02061, EC 2.5.1.29). Catalysed by geranylgeranyl diphosphate synthase, type II: ispA.

[Further reactions]
* Acetyl-CoA <=> Acetoacetyl-CoA. 2 Acetyl-CoA <=> CoA + Acetoacetyl-CoA (R00238, EC 2.3.1.9). Catalysed by acetyl-CoA C-acetyltransferase: GSN03_17090, GSN03_19055, GSN03_25620.
* 1-Hydroxy-2-methyl-2-butenyl 4-diphosphate => Dimethylallyl diphosphate. Dimethylallyl diphosphate + 2 Oxidized ferredoxin + H2O <=> 1-Hydroxy-2-methyl-2-butenyl 4-diphosphate + 2 Reduced ferredoxin + 2 H+ (R08210, EC 1.17.7.4). Catalysed by 4-hydroxy-3-methylbut-2-en-1-yl diphosphate reductase: ispH.
* trans,trans-Farnesyl diphosphate => di-trans,poly-cis-Undecaprenyl diphosphate. trans,trans-Farnesyl diphosphate + 8 Isopentenyl diphosphate <=> di-trans,poly-cis-Undecaprenyl diphosphate + 8 Diphosphate (R06447, EC 2.5.1.31). Catalysed by undecaprenyl diphosphate synthase: uppS (GSN03_18045).
* trans,trans-Farnesyl diphosphate => all-trans-Heptaprenyl diphosphate. trans,trans-Farnesyl diphosphate + 4 Isopentenyl diphosphate <=> all-trans-Heptaprenyl diphosphate + 4 Diphosphate (R09247, EC 2.5.1.30). Catalysed by heptaprenyl diphosphate synthase component 1: GSN03_07660; heptaprenyl diphosphate synthase component 2: hepT (GSN03_07670).

[Other genes on the map]
* GSN03_15690: competence protein ComX [K02251]

This pathway is Terpenoid backbone biosynthesis - Bacillus nitratireducens.
KEGG pathway bnt00900
Class: Metabolism > Metabolism of terpenoids and polyketides

[Modules complete in this genome]
* C10-C20 isoprenoid biosynthesis, bacteria (M00364)
* C5 isoprenoid biosynthesis, non-mevalonate pathway (M00096)
